A pathway in Sus scrofa.

Steps of the pathway (the order is not curated; it follows the arrows of the diagram):
1. HSC -> CMP (promoted by SPI1)
2. CMP -> MDP (promoted by (FLT3L, STAT3, SPI1, IRF8, CSF1))
3. CMP -> CDP (dashed line)
4. MDP -> cMoP (promoted by CSF1)
5. MDP -> CDP (promoted by (STAT3, FLT3L, SPI1))
6. cMoP -> Ly6C-hi Monocytes (promoted by CSF1)
7. cMoP -> Ly6C-lo Monocytes (promoted by CSF1; dashed line)
8. Ly6C-hi Monocytes -> Ly6C-lo Monocytes
9. Ly6C-hi Monocytes -> Ly6C-hi Monocytes
10. Ly6C-lo Monocytes -> Ly6C-lo Monocytes
11. Ly6C-lo Monocytes -> Ly6C-lo Monocytes (dashed line)
12. Ly6C-hi Monocytes -> CD11b+ Monocyte-derived macrophage
13. Ly6C-hi Monocytes -> Monocyte-derived macrophage
14. Ly6C-hi Monocytes -> CD103+ Monocyte-derived DC (dashed line)
15. Monocyte-derived macrophage -> Interstitial macrophage (dashed line)
16. CDP -> Pre-pDC (promoted by (IKZF1, IRF8, STAT3, SPI1, TCF4), (TPO, FLT3L, CSF1))
17. CDP -> Pre-cDC (promoted by (FLT3L, SPI1, CSF1); dashed line)
18. Pre-pDC -> pDC (promoted by RUNX2)
19. pDC -> pDC (promoted by FLT3L)
20. Pre-cDC -> Pre-cDC2 (dashed line)
21. Pre-cDC -> Pre-cDC1 (dashed line)
22. Pre-cDC -> Pre-cDC (promoted by ID2; dashed line)
23. Pre-cDC2 -> Pre-cDC2 (dashed line)
24. Pre-cDC2 -> Pre-cDC2 (promoted by IRF4; dashed line)
25. Pre-cDC1 -> Pre-cDC1 (dashed line)
26. Pre-cDC1 -> Pre-cDC1 (promoted by (IRF8, BATF3); dashed line)
27. Pre-cDC1 -> CD103+ DC (dashed line)
28. Pre-cDC -> Pre-cDC (dashed line)
29. Pre-cDC -> CD103+ DC (promoted by (IRF8, BATF3); dashed line)
30. Pre-cDC -> CD11b+ DC (promoted by (FLT3L, IRF4, CSF1, CSF2); dashed line)
31. Ly6C-lo Monocytes -> Alveolar macrophage (promoted by CSF2)

Gene products (12): ID2, IRF4, RUNX2, IKZF1, STAT3, IRF8, CSF2, SPI1, TPO, CSF1, TCF4, BATF3

Pathway name: Development of pulmonary dendritic cells and macrophage subsets
Sus scrofa pathway, WikiPathways WP3892
This pathway was inferred from Homo sapiens pathway WP3892.gpml (WP3892_r141582) with a 82.0% conversion rate.
Classified as: hematopoietic stem cell; plasmacytoid dendritic cell; dendritic cell; regulatory pathway; plasmacytoid dendritic cell, human; common myeloid progenitor; common dendritic progenitor; bone marrow hematopoietic cell; macrophage dendritic cell progenitor

Development of pulmonary DC and macrophage subsets. This model of pulmonary DC and macrophage subset differentiation in mice summarizes recent findings suggesting early lineage commitment of cDCs in the BM and differentiation of monocytes into different population with DC, macrophage, or suppressive functions. All DC subsets present in the lung originate from hematopoietic progenitors (HSC) that differentiate into a common myeloid progenitor (CMP). Such CMPs further differentiate to a common DC progenitors (CDPs) or macrophage DC progenitors (MDPs). MDPs give rise to a common monocyte precursor (cMoP). In a CSF-1-dependent mechanism, Ly6Chi monocytes develop, which can further differentiate into Ly6Clo monocytes. Such Ly6Clo monocytes may also derive directly from cMoPs. Both monocyte populations can enter the lung and become monocyte-derived DCs, macrophages, or suppressor cells (25, 62). CDPs also serve as precursors for pDCs and pre-cDCs. Recent studies suggest that the two cDC populations deriving from the pre-cDC progenitor, i.e., CD103+ cDCs and CD11b+ cDCs, arise already in the bone marrow as pre-cDC1/cDC2 subtypes. One study suggested that pulmonary monocytes may differentiate into pulmonary CD103+ and CD11b+ DC; however, it is unclear whether such cells are phenotypically and functionally identical to CD103+ and CD11b+ cDCs. Activation of defined transcription factors (in blue) at distinct time points is critical for lineage commitment of the different DC precursors. During the early developmental stages, important transcription factors include STAT3, IRF8, and PU.1. At later stages, E2-2 is decisive for pDC commitment of CDPs. BATF3 and IRF8 are associated with the CD103+ cDC and IRF4 with the CD11b+ differentiation. In addition to the transcription factors, several growth factors (in green) play key functions in the development of pre-cDCs and the different DC subsets, in particular Flt3L, CSF-1 (M-CSF), and CSF-2 (GM-CSF). The lung contains two major macrophage populations, i.e., alveolar and interstitial macrophages (AMs and IMs, respectively). It is now well appreciated that AMs derive from yolk sac and fetal liver progenitors that colonize the embryonic lung and are maintained by self-renewal at steady state. The origin of IMs remains elusive. Some data suggest that they represent monocyte-derived macrophages.

Proteins on this pathway have targeted assays available via the CPTAC Assay Portal

Diagram labels: Pathways found in independent studies; Pathways found in single study / controversial; MDP: Monocyte-macrophage DC progenitor; HSC: Hematopoietic stem cells; CDP: Common DC progenitor; CMP: Common myeloid progenitor; cMoP: Common monocyte progenitor; cDC: Conventional DC; pDC: Plasmacytoid DC; Bone marrow; Yolk sac; Fetal liver; Blood; Lung
Notes on components:
- SPI1: "PU.1" originally
References:
- Hoffmann F et al. (2016) Origin, Localization, and Immunoregulatory Properties of Pulmonary Phagocytes in Allergic Asthma. Front Immunol. PMID 27047494